MapMan bin: Cellular respiration > oxidative phosphorylation > alternative NAD(P)H dehydrogenase activities > type-II NAD(P)H dehydrogenase activities > NAD(P)H dehydrogenase (NDB)
Species: Utricularia gibba
Database: MapMan bin assignment (PLAZA 5.0)
Identifier: 2.4.2.1.2
Parent bin: Cellular respiration > oxidative phosphorylation > alternative NAD(P)H dehydrogenase activities > type-II NAD(P)H dehydrogenase activities

Genes assigned to this bin (4):
unitig_26.g9372, unitig_52.g17340, unitig_62.g23189, unitig_899.g15264
